A KEGG organism pathway
Organism: Aquabacter sp. L1I39 (Prokaryotes > Bacteria > Alphaproteobacteria > Aquabacter)
Derived from the reference map by orthology, which does not show that the pathway is active here.

Reaction sequence 1 (genes listed for only part of it)
(1) D-Erythrose 4-phosphate <=> 4-Phospho-D-erythronate. Reaction R01825. No gene is listed for this step.
(2) 4-Phospho-D-erythronate <=> 2-Oxo-3-hydroxy-4-phosphobutanoate. Reaction R04210. No gene is listed for this step.
(3) 2-Oxo-3-hydroxy-4-phosphobutanoate <=> O-Phospho-4-hydroxy-L-threonine. O-Phospho-4-hydroxy-L-threonine + 2-Oxoglutarate <=> 2-Oxo-3-hydroxy-4-phosphobutanoate + L-Glutamate (R05085, EC 2.6.1.52). Catalysed by phosphoserine aminotransferase: J5J86_19775.
(4) O-Phospho-4-hydroxy-L-threonine => 2-Amino-3-oxo-4-phosphonooxybutyrate. O-Phospho-4-hydroxy-L-threonine + NAD+ <=> 2-Amino-3-oxo-4-phosphonooxybutyrate + NADH + H+ (R05681, EC 1.1.1.262). Catalysed by 4-hydroxythreonine-4-phosphate dehydrogenase: pdxA (J5J86_04410).
(5) 2-Amino-3-oxo-4-phosphonooxybutyrate => 3-Amino-2-oxopropyl phosphate. 2-Amino-3-oxo-4-phosphonooxybutyrate <=> 3-Amino-2-oxopropyl phosphate + CO2 (R07406, EC 1.1.1.262). Catalysed by 4-hydroxythreonine-4-phosphate dehydrogenase: pdxA.
(6) 3-Amino-2-oxopropyl phosphate => Pyridoxine phosphate. 3-Amino-2-oxopropyl phosphate + 1-Deoxy-D-xylulose 5-phosphate <=> Pyridoxine phosphate + Orthophosphate + 2 H2O (R05838, EC 2.6.99.2). Catalysed by pyridoxine 5-phosphate synthase: J5J86_16455.
(7) Pyridoxine phosphate => Pyridoxal phosphate. Pyridoxine phosphate + Oxygen <=> Hydrogen peroxide + Pyridoxal phosphate (R00278, EC 1.4.3.5). Catalysed by pyridoxamine 5'-phosphate oxidase: pdxH (J5J86_12785).

Further reactions
  O-Phospho-4-hydroxy-L-threonine => 4-Hydroxy-L-threonine. O-Phospho-4-hydroxy-L-threonine + H2O <=> 4-Hydroxy-L-threonine + Orthophosphate (R05086, EC 4.2.3.1). Catalysed by threonine synthase: J5J86_01835, J5J86_17655.
  Pyridoxal => Pyridoxal phosphate. ATP + Pyridoxal <=> ADP + Pyridoxal phosphate (R00174, EC 2.7.1.35). Catalysed by pyridoxine kinase: pdxY (J5J86_16250).
  Pyridoxine <=> Pyridoxal. Pyridoxine + Oxygen <=> Pyridoxal + Hydrogen peroxide (R01711, EC 1.4.3.5). Catalysed by pyridoxamine 5'-phosphate oxidase: pdxH.
  Pyridoxine => Pyridoxine phosphate. ATP + Pyridoxine <=> ADP + Pyridoxine phosphate (R01909, EC 2.7.1.35). Catalysed by pyridoxine kinase: pdxY.
  Pyridoxamine phosphate => Pyridoxal phosphate. Pyridoxamine phosphate + H2O + Oxygen <=> Pyridoxal phosphate + Ammonia + Hydrogen peroxide (R00277, EC 1.4.3.5). Catalysed by pyridoxamine 5'-phosphate oxidase: pdxH.
  Pyridoxamine <=> Pyridoxal. Pyridoxamine + H2O + Oxygen <=> Pyridoxal + Ammonia + Hydrogen peroxide (R01710, EC 1.4.3.5). Catalysed by pyridoxamine 5'-phosphate oxidase: pdxH.
  Pyridoxamine => Pyridoxamine phosphate. ATP + Pyridoxamine <=> ADP + Pyridoxamine phosphate (R02493, EC 2.7.1.35). Catalysed by pyridoxine kinase: pdxY.

This pathway is Vitamin B6 metabolism - Aquabacter sp. L1I39.
KEGG pathway aqi00750
Class: Metabolism > Metabolism of cofactors and vitamins
